GDP-mannose metabolism

Organism: Arachis hypogaea
Source: Plant Reactome R-AHY-1119628

Inferred computationally, by protein orthology, from the curated rice pathway; names of forms and residue numbers follow that pathway's proteins.

Part of: Carbohydrate metabolism

Steps in order:

Reaction 1: Mannokinase
Man + ATP -> Man6P + ADP
Compartment: cytosol
Catalyst: Homologues of hexokinase 3 (LOC_OS01G71320), mannokinase activity (EC 2.7.1.7)
Where:
  Man = D-mannopyranose
  Man6P = D-mannopyranose 6-phosphate(2-)
  Homologues of hexokinase 3 (LOC_OS01G71320) = any of LOC112749742, LOC112801399, LOC112789248, LOC112737171
Next: step 3, step 2
Leads on, in another pathway, to: mannose-6-phosphate->fructose-6-phosphate (in Mannose degradation)

Reaction 2: Conversion of F6P to M6P
Fru(6)P -> Man6P
Compartment: cytosol
Catalyst: Homologues of mannose-6-phosphate isomerase, mannose-6-phosphate isomerase activity (EC 5.3.1.8)
Where:
  Fru(6)P = beta-D-fructofuranose 6-phosphate(2-)
  Homologues of mannose-6-phosphate isomerase = any of arahy.Tifrunner.gnm2.ann2.Ah14g529000, arahy.Tifrunner.gnm2.ann2.Ah04g457400
Follows, from another pathway: Conversion of G6P to F6P (in Ascorbate biosynthesis)
Next: step 3

Reaction 3: Conversion of M6P to M1P
Man6P -> alpha-D-mannose 1-phosphate
Compartment: cytosol
Catalyst: Homologues of phosphomannomutase, phosphomannomutase activity (EC 5.4.2.8)
Where:
  Homologues of phosphomannomutase = any of LOC112744052, LOC112737688, LOC112789814
Leads on, in another pathway, to: Conversion of M1P to GDP-mannose (in Ascorbate biosynthesis)

Genes (9): LOC112737171, LOC112737688, LOC112744052, LOC112749742, LOC112789248, LOC112789814, LOC112801399, arahy.Tifrunner.gnm2.ann2.Ah04g457400, arahy.Tifrunner.gnm2.ann2.Ah14g529000